Pathway: Pinene, camphor and geraniol degradation - Sideroxydans sp. CL21
KEGG pathway side00907
Organism: Sideroxydans sp. CL21 (Prokaryotes > Bacteria > Pseudomonadota > Betaproteobacteria)
Genes are placed on KEGG's reference pathway by orthology. The organism may not use every step.
Class: Metabolism > Metabolism of terpenoids and polyketides

## Reactions
- Links (R)-(+)-Citronellal and Citronellate. (R)-(+)-Citronellal + NAD+ + H2O <=> Citronellate + NADH + H+ (R08087, EC 1.2.1.-). Catalysed by citronellol/citronellal dehydrogenase: source:FIG (SIDCL21_1662).
- Links (S)-(-)-Citronellal and Citronellate. (S)-(-)-Citronellal + NAD+ + H2O <=> Citronellate + NADH + H+ (R08096, EC 1.2.1.-). Catalysed by citronellol/citronellal dehydrogenase: source:FIG.
- Links beta-Citronellol and (R)-(+)-Citronellal. beta-Citronellol + NAD+ <=> (R)-(+)-Citronellal + NADH + H+ (R10125, EC 1.1.1.-). Catalysed by citronellol/citronellal dehydrogenase: source:FIG.
- Links (-)-Citronellol and (S)-(-)-Citronellal. (-)-Citronellol + NAD+ <=> (S)-(-)-Citronellal + NADH + H+ (R10126, EC 1.1.1.-). Catalysed by citronellol/citronellal dehydrogenase: source:FIG.
